Faecalibaculum rodentium Alo17
==============================

Carbohydrate-active enzymes of this genome, by CAZy family (locus or protein name [GenBank protein]).
Taxonomy ID: 1702221
Lineage: cellular organisms; Bacteria; Bacillati; Bacillota; Erysipelotrichia; Erysipelotrichales; Erysipelotrichaceae; Faecalibaculum
Glycoside Hydrolases (GH) in 32 proteins; GlycosylTransferases (GT) in 29 proteins; Carbohydrate Esterases (CE) in 3 proteins; Carbohydrate-Binding Modules (CBM) in 4 proteins

GH1 (6): AALO17_06030 [AMK53737.1]; AALO17_21270 [AMK55261.1]; AALO17_15730 [AMK54707.1]; AALO17_03130 [AMK53447.1]; AALO17_09310 [AMK54065.1]; AALO17_17310 [AMK54865.1]
GH2 (1): AALO17_20970 [AMK55231.1]
GH4 (1): AALO17_03460 [AMK53480.1]
GH5 (1): AALO17_05750 (fragment) [AMK53709.1]
GH5+CBM2 (1): AALO17_05740 (fragment) [AMK53708.1]
GH13 (6): AALO17_00470 [AMK53181.1]; AALO17_12930 [AMK54427.1]; AALO17_01800 (fragment) [AMK53314.1]; AALO17_03060 [AMK53440.1]; AALO17_25870 [AMK55721.1]; AALO17_08420 [AMK53976.1]
GH20 (1): AALO17_25350 [AMK55669.1]
GH23 (1): AALO17_18410 [AMK54975.1]
GH32 (3): AALO17_18550 (fragment) [AMK54989.1]; AALO17_21770 [AMK55311.1]; AALO17_21790 [AMK55313.1]
GH36 (2): AALO17_25860 [AMK55720.1]; AALO17_18490 [AMK54983.1]
GH38 (1): AALO17_24210 [AMK55555.1]
GH73 (1): AALO17_27510 [AMK55885.1]
GH77 (3): AALO17_25770 [AMK55711.1]; AALO17_02170 [AMK53351.1]; AALO17_06920 (fragment) [AMK53826.1]
GH170 (2): AALO17_23480 [AMK55482.1]; AALO17_23560 [AMK55490.1]
GT2 (8): AALO17_20600 [AMK55194.1]; AALO17_20580 [AMK55192.1]; AALO17_20590 [AMK55193.1]; AALO17_09380 [AMK54072.1]; AALO17_22920 [AMK55426.1]; AALO17_20460 [AMK55180.1]; AALO17_20530 [AMK55187.1]; AALO17_07230 [AMK53857.1]
GT4 (8): AALO17_22610 (fragment) [AMK55395.1]; AALO17_22910 [AMK55425.1]; AALO17_27780 [AMK55912.1]; AALO17_22620 [AMK55396.1]; AALO17_26200 [AMK55754.1]; AALO17_20520 [AMK55186.1]; AALO17_26220 [AMK55756.1]; AALO17_22460 (fragment) [AMK55380.1]
GT5 (1): AALO17_14120 [AMK54546.1]
GT28 (2): AALO17_06080 [AMK53742.1]; AALO17_17240 [AMK54858.1]
GT35 (2): AALO17_07110 [AMK53845.1]; AALO17_05270 [AMK53661.1]
GT51 (2): AALO17_06620 [AMK53796.1]; AALO17_10450 [AMK54179.1]
GT111 (2): AALO17_22940 [AMK55428.1]; AALO17_22900 [AMK55424.1]
GT119 (2): AALO17_00190 [AMK53153.1]; AALO17_06810 [AMK53815.1]
GT125 (1): AALO17_22930 [AMK55427.1]
GTnc (1): AALO17_20610 [AMK55195.1]
CE4 (1): AALO17_00670 [AMK53201.1]
CE9 (1): AALO17_15820 [AMK54716.1]
CE20 (1): AALO17_18990 [AMK55033.1]
CBM13+CBM13+CBM13 (1): AALO17_20420 [AMK55176.1]
CBM48+GH13 (1): AALO17_27030 [AMK55837.1]
CBM66+GH32+CBM66 (1): AALO17_21710 [AMK55305.1]